Organism: Rhodothermus profundi. Proteins placed by automatic annotation (unreviewed entries).

Sub-pathway: glycine from L-serine
Step 1 of 1: glycine hydroxymethyltransferase (EC 2.1.2.1). Genes: glyA (SAMN04488087_1603, A0A1M6TZY3)
  (6R)-5,10-methylene-5,6,7,8-tetrahydrofolate + glycine + H2O = (6S)-5,6,7,8-tetrahydrofolate + L-serine [RHEA:15481]

Pathway: glycine biosynthesis (amino-acid biosynthesis) in Rhodothermus profundi.
